Chlorocyclohexane and chlorobenzene degradation in Corynebacterium pseudokroppenstedtii
Subsystem of 2804917.10 (emmamglass/ProbioticsAndWomensHealth), a genome-scale metabolic model of Corynebacterium pseudokroppenstedtii. It holds 7 reactions and 3 genes.
The model file names no subsystems; reactions are grouped by the subsystem or pathway that their identifiers have in BiGG, VMH, KEGG or MetaCyc, so a group may be only a fragment of its pathway.
Identifiers like amd:AMED_7313 are KEGG genes, often of other species, which seem to stand in for this genome's matching genes.

reaction | equation | compartment | EC | gene rule | PMID
rxn03706 | 4-Chlorocatechol + O2 -> 5-Chloro-2-hydroxymuconic semialdehyde + H+ | cytosol | 1.13.11.2 | amd:AMED_7313 | -
4-carboxymethylenebut-2-en-4-olide lactonohydrolase | trans-4-Carboxymethylenebut-2-en-4-olide + H2O <-> Maleylacetate + H+ | cytosol | 3.1.1.45 | dpg:DESPIGER_0862 | -
4-Carboxymethylenebut-2-en-4-olide lactonohydrolase | 4-Carboxymethylenebut-2-en-4-olide + H2O <-> H+ + Maleylacetate | cytosol | 3.1.1.45 | dpg:DESPIGER_0862 | -
4-carboxymethylenebut-2-en-4-olide lactonohydrolase | 2,5-Dichloro-carboxymethylenebut-2-en-4-olide + H2O -> 2,5-Dichloro-4-oxohex-2-enedioate + H+ | cytosol | 3.1.1.45 | dpg:DESPIGER_0862 | -
2,3,5-trichlorodienelactone lactonohydrolase | 2,3,5-Trichlorodienelactone + H2O -> 2,3,5-Trichloromaleylacetate + H+ | cytosol | 3.1.1.45 | dpg:DESPIGER_0862 | -
Protoanemonin lactonohydrolase | Protoanemonin + H2O <-> cis-Acetylacrylate + H+ | cytosol | 3.1.1.45 | dpg:DESPIGER_0862 | -
Chloroacetic acid halidohydrolase | H2O + Chloroacetic acid <-> Cl- + H+ + Glycolate | cytosol | 3.8.1.2, 3.8.1.3 | sbh:SBI_01204 | -